Adenosylcobalamin biosynthesis in Cupriavidus basilensis

Class: Cofactor biosynthesis. Proteins placed by automatic annotation (unreviewed entries).

Sub-pathway: adenosylcobalamin from cob(II)yrinate a,c-diamide
Step 2 of 7: corrinoid adenosyltransferase (EC 2.5.1.17). Genes: RR42_m3285 (A0A0C4YCQ4)
  2 cob(II)yrinate a,c diamide + reduced [electron-transfer flavoprotein] + 2 ATP = 2 adenosylcob(III)yrinate a,c-diamide + 2 triphosphate + oxidized [electron-transfer flavoprotein] + 3 H(+) [RHEA:11528]
  2 cob(II)alamin + reduced [electron-transfer flavoprotein] + 2 ATP = 2 adenosylcob(III)alamin + 2 triphosphate + oxidized [electron-transfer flavoprotein] + 3 H(+) [RHEA:28671]
Step 5 of 7: adenosylcobinamide-phosphate guanylyltransferase (EC 2.7.7.62); adenosylcobinamide kinase (EC 2.7.1.156). Genes: RR42_m3276 (A0A0C4YFD4)
  adenosylcob(III)inamide phosphate + GTP + H(+) = adenosylcob(III)inamide-GDP + diphosphate [RHEA:22712]
  adenosylcob(III)inamide + ATP = adenosylcob(III)inamide phosphate + ADP + H(+) [RHEA:15769]
  adenosylcob(III)inamide + GTP = adenosylcob(III)inamide phosphate + GDP + H(+) [RHEA:15765]
Step 7 of 7: adenosylcobinamide-GDP ribazoletransferase (EC 2.7.8.26). Genes: cobS (RR42_m3283, A0A0C4YJ18)
  alpha-ribazole 5'-phosphate + adenosylcob(III)inamide-GDP = adenosylcob(III)alamin 5'-phosphate + GMP + H(+) [RHEA:23560]
  alpha-ribazole + adenosylcob(III)inamide-GDP = adenosylcob(III)alamin + GMP + H(+) [RHEA:16049]

Not placed at a step:
Member: threonine-phosphate decarboxylase (EC 4.1.1.81). Genes: RR42_m3278 (A0A0C4YJ15)
  O-phospho-L-threonine + H(+) = (R)-1-aminopropan-2-yl phosphate + CO2 [RHEA:11492]
Other members. Genes: cobD (RR42_m3006, A0A0C4Y4S0), cobQ (RR42_m3275, A0A0C4YCP5), cobD (RR42_m3277, A0A0C4YD13), RR42_s2038 (A0A0C4YSN1)
